Chorismate biosynthesis in Halarchaeum acidiphilum MH1-52-1

Class: Metabolic intermediate biosynthesis. Proteins placed by automatic annotation (unreviewed entries).

Sub-pathway: chorismate from D-erythrose 4-phosphate and phosphoenolpyruvate
Step 3 of 7: 3-dehydroquinate dehydratase (EC 4.2.1.10). Genes: aroD (MBEHAL_0712, U2YT83)
  3-dehydroquinate = 3-dehydroshikimate + H2O [RHEA:21096]
Step 4 of 7: shikimate dehydrogenase (NADP(+)) (EC 1.1.1.25). Genes: aroE (MBEHAL_0705, U2YSG9)
  shikimate + NADP(+) = 3-dehydroshikimate + NADPH + H(+) [RHEA:17737]
Step 5 of 7: shikimate kinase (EC 2.7.1.71). Genes: aroK (MBEHAL_0226, U2YCW0)
  shikimate + ATP = 3-phosphoshikimate + ADP + H(+) [RHEA:13121]
Step 6 of 7: 3-phosphoshikimate 1-carboxyvinyltransferase (EC 2.5.1.19). Genes: aroA (MBEHAL_0215, U2YR54)
  3-phosphoshikimate + phosphoenolpyruvate = 5-O-(1-carboxyvinyl)-3-phosphoshikimate + phosphate [RHEA:21256]
Step 7 of 7: chorismate synthase (EC 4.2.3.5). Genes: aroC (MBEHAL_0214, U3A1E0)
  5-O-(1-carboxyvinyl)-3-phosphoshikimate = chorismate + phosphate [RHEA:21020]
